# Tyrosine metabolism - Ruditapes philippinarum (Manila clam)
KEGG pathway rphi00350
Organism: Ruditapes philippinarum (Manila clam) (Eukaryotes > Animals > other Protostomes > Mollusks)
Genes are placed on KEGG's reference pathway by orthology. The organism may not use every step.
Class: Metabolism > Amino acid metabolism

## Tyrosine degradation, tyrosine => homogentisate (module M00044, complete in this genome)
1) L-Tyrosine => 3-(4-Hydroxyphenyl)pyruvate. L-Tyrosine + 2-Oxoglutarate <=> 3-(4-Hydroxyphenyl)pyruvate + L-Glutamate (R00734, EC 2.6.1.1, 2.6.1.5). Catalysed by tyrosine aminotransferase: 132713482; aspartate aminotransferase, cytoplasmic: 132725025, 132753655; aspartate aminotransferase, mitochondrial: 132743486. Alternatively: L-Tyrosine + H2O + Oxygen <=> 3-(4-Hydroxyphenyl)pyruvate + Ammonia + Hydrogen peroxide (R00729, EC 1.4.3.2). Catalysed by L-amino-acid oxidase: 132732968, 132739731.
2) 3-(4-Hydroxyphenyl)pyruvate => Homogentisate. 3-(4-Hydroxyphenyl)pyruvate + Oxygen <=> Homogentisate + CO2 (R02521, EC 1.13.11.27). Catalysed by 4-hydroxyphenylpyruvate dioxygenase: 132745677, 132747235.
3) Homogentisate => 4-Maleylacetoacetate. Homogentisate + Oxygen <=> 4-Maleylacetoacetate (R02519, EC 1.13.11.5). Catalysed by homogentisate 1,2-dioxygenase: 132723229.
4) 4-Maleylacetoacetate <=> 4-Fumarylacetoacetate (R03181, EC 5.2.1.2). Catalysed by maleylacetoacetate isomerase: 132744534, 132757963.
5) 4-Fumarylacetoacetate => Acetoacetate + Fumarate. Acetoacetate + Fumarate <=> 4-Fumarylacetoacetate + H2O (R01364, EC 3.7.1.2). Catalysed by fumarylacetoacetase: 132725829, 132755848.

## Catecholamine biosynthesis, tyrosine => dopamine => noradrenaline => adrenaline (module M00042, partly present)
1) L-Tyrosine => 3,4-Dihydroxy-L-phenylalanine. L-Tyrosine + Oxygen <=> 3,4-Dihydroxy-L-phenylalanine + H2O (R00731, EC 1.14.18.1). Catalysed by tyrosinase: 132742487. Alternatively: Tetrahydrobiopterin + L-Tyrosine + Oxygen <=> 3,4-Dihydroxy-L-phenylalanine + Dihydrobiopterin + H2O (R01815, EC 1.14.16.2). Catalysed by tyrosine 3-monooxygenase: 132727655.
2) 3,4-Dihydroxy-L-phenylalanine => Dopamine. 3,4-Dihydroxy-L-phenylalanine <=> Dopamine + CO2 (R02080, EC 4.1.1.28). Catalysed by aromatic-L-amino-acid/L-tryptophan decarboxylase: 132724169.
3) Dopamine => L-Noradrenaline. Dopamine + 2 Ascorbate + Oxygen <=> L-Noradrenaline + 2 Monodehydroascorbate + H2O (R02535, EC 1.14.17.1). Catalysed by dopamine beta-monooxygenase: 132749255.
4) L-Noradrenaline => L-Adrenaline. Reaction R02533. No gene is listed for this step.

## Further reactions
* 3,4-Dihydroxyphenylacetaldehyde => 3,4-Dihydroxyphenylacetate. 3,4-Dihydroxyphenylacetaldehyde + NAD+ + H2O <=> 3,4-Dihydroxyphenylacetate + NADH + H+ (R03300, EC 1.2.1.5). Catalysed by aldehyde dehydrogenase (NAD(P)+): 132717047.
* 3,4-Dihydroxyphenylacetaldehyde => 3,4-Dihydroxyphenylacetate. 3,4-Dihydroxyphenylacetaldehyde + NADP+ + H2O <=> 3,4-Dihydroxyphenylacetate + NADPH + H+ (R03302, EC 1.2.1.5). Catalysed by aldehyde dehydrogenase (NAD(P)+): 132717047.
* 5,6-Dihydroxyindole => Indole-5,6-quinone. 2 5,6-Dihydroxyindole + Oxygen <=> 2 Indole-5,6-quinone + 2 H2O (R04884, EC 1.14.18.1). Catalysed by tyrosinase: 132742487.
* L-Tyrosine => Tyramine. L-Tyrosine <=> Tyramine + CO2 (R00736, EC 4.1.1.28). Catalysed by aromatic-L-amino-acid/L-tryptophan decarboxylase: 132724169.
* Tyramine => 4-Hydroxyphenylacetaldehyde. Tyramine + H2O + Oxygen <=> 4-Hydroxyphenylacetaldehyde + Ammonia + Hydrogen peroxide (R02382, EC 1.4.3.21, 1.4.3.4). Catalysed by monoamine oxidase: 132716220, 132729115; primary-amine oxidase: 132729626, 132737519, 132737520, 132745290, 132748325.
* 4-Hydroxyphenylacetaldehyde <=> 4-Hydroxyphenylacetate. 4-Hydroxyphenylacetaldehyde + NAD+ + H2O <=> 4-Hydroxyphenylacetate + NADH + H+ (R02695, EC 1.2.1.5). Catalysed by aldehyde dehydrogenase (NAD(P)+): 132717047.
* 3-Fumarylpyruvate => Pyruvate + Fumarate. 3-Fumarylpyruvate + H2O <=> Fumarate + Pyruvate (R01085, EC 3.7.1.5). Catalysed by acylpyruvate hydrolase: 132714560, 132741331.
* 4-Hydroxyphenylacetaldehyde <=> 4-Hydroxyphenylacetate. 4-Hydroxyphenylacetaldehyde + NADP+ + H2O <=> 4-Hydroxyphenylacetate + NADPH + H+ (R02697, EC 1.2.1.5). Catalysed by aldehyde dehydrogenase (NAD(P)+): 132717047.
* L-Tyrosine => Dopaquinone. 3,4-Dihydroxy-L-phenylalanine + L-Tyrosine + Oxygen <=> Dopaquinone + 3,4-Dihydroxy-L-phenylalanine + H2O (R02078, EC 1.14.18.1). Catalysed by tyrosinase: 132742487.
* 3-(4-Hydroxyphenyl)pyruvate <=> 2-Hydroxy-3-(4-hydroxyphenyl)propenoate (R03342, EC 5.3.2.1). Catalysed by phenylpyruvate tautomerase: 132719614, 132751650.
* Dopamine => 3,4-Dihydroxyphenylacetaldehyde. Dopamine + H2O + Oxygen <=> 3,4-Dihydroxyphenylacetaldehyde + Ammonia + Hydrogen peroxide (R04300, EC 1.4.3.21, 1.4.3.4). Catalysed by monoamine oxidase: 132716220, 132729115; primary-amine oxidase: 132729626, 132737519, 132737520, 132745290, 132748325.
* 3-Methoxytyramine => 3-Methoxy-4-hydroxyphenylacetaldehyde. 3-Methoxytyramine + H2O + Oxygen <=> 3-Methoxy-4-hydroxyphenylacetaldehyde + Hydrogen peroxide + Ammonia (R04890, EC 1.4.3.4). Catalysed by monoamine oxidase: 132716220, 132729115.
* 3-Methoxy-4-hydroxyphenylacetaldehyde => Homovanillate. 3-Methoxy-4-hydroxyphenylacetaldehyde + NAD+ + H2O <=> Homovanillate + NADH + H+ (R04888, EC 1.2.1.5). Catalysed by aldehyde dehydrogenase (NAD(P)+): 132717047.
* 3-Methoxy-4-hydroxyphenylacetaldehyde => Homovanillate. 3-Methoxy-4-hydroxyphenylacetaldehyde + NADP+ + H2O <=> Homovanillate + NADPH + H+ (R04889, EC 1.2.1.5). Catalysed by aldehyde dehydrogenase (NAD(P)+): 132717047.
* L-Noradrenaline => 3,4-Dihydroxymandelaldehyde. L-Noradrenaline + H2O + Oxygen <=> 3,4-Dihydroxymandelaldehyde + Ammonia + Hydrogen peroxide (R02532, EC 1.4.3.4). Catalysed by monoamine oxidase: 132716220, 132729115.
* 3,4-Dihydroxymandelaldehyde <=> 3,4-Dihydroxymandelate. 3,4-Dihydroxymandelaldehyde + NAD+ + H2O <=> 3,4-Dihydroxymandelate + NADH + H+ (R04882, EC 1.2.1.5). Catalysed by aldehyde dehydrogenase (NAD(P)+): 132717047.
* 3,4-Dihydroxymandelaldehyde <=> 3,4-Dihydroxymandelate. 3,4-Dihydroxymandelaldehyde + NADP+ + H2O <=> 3,4-Dihydroxymandelate + NADPH + H+ (R04883, EC 1.2.1.5). Catalysed by aldehyde dehydrogenase (NAD(P)+): 132717047.
* L-Normetanephrine => 3-Methoxy-4-hydroxyphenylglycolaldehyde. L-Normetanephrine + H2O + Oxygen <=> 3-Methoxy-4-hydroxyphenylglycolaldehyde + Ammonia + Hydrogen peroxide (R04893, EC 1.4.3.4). Catalysed by monoamine oxidase: 132716220, 132729115.
* 3-Methoxy-4-hydroxyphenylglycolaldehyde => 3-Methoxy-4-hydroxymandelate. 3-Methoxy-4-hydroxyphenylglycolaldehyde + NAD+ + H2O <=> 3-Methoxy-4-hydroxymandelate + NADH + H+ (R04891, EC 1.2.1.5). Catalysed by aldehyde dehydrogenase (NAD(P)+): 132717047.
* 3-Methoxy-4-hydroxyphenylglycolaldehyde => 3-Methoxy-4-hydroxymandelate. 3-Methoxy-4-hydroxyphenylglycolaldehyde + NADP+ + H2O <=> 3-Methoxy-4-hydroxymandelate + NADPH + H+ (R04892, EC 1.2.1.5). Catalysed by aldehyde dehydrogenase (NAD(P)+): 132717047.
* L-Adrenaline => 3,4-Dihydroxymandelaldehyde. L-Adrenaline + H2O + Oxygen <=> 3,4-Dihydroxymandelaldehyde + Methylamine + Hydrogen peroxide (R02919, EC 1.4.3.4). Catalysed by monoamine oxidase: 132716220, 132729115.
* L-Metanephrine => 3-Methoxy-4-hydroxyphenylglycolaldehyde. L-Metanephrine + H2O + Oxygen <=> 3-Methoxy-4-hydroxyphenylglycolaldehyde + Hydrogen peroxide + Methylamine (R04894, EC 1.4.3.4). Catalysed by monoamine oxidase: 132716220, 132729115.
* 3,4-Dihydroxyphenylethyleneglycol <=> 3,4-Dihydroxymandelaldehyde. 3,4-Dihydroxyphenylethyleneglycol + NAD+ <=> 3,4-Dihydroxymandelaldehyde + NADH + H+ (R04880, EC 1.1.1.1). Catalysed by S-(hydroxymethyl)glutathione dehydrogenase / alcohol dehydrogenase: 132752045, 132752046, 132752048, 132752050.

## Other genes on the map
* 132740677: aromatic-L-amino-acid decarboxylase-like [K22329; EC 4.1.1.25]
* 132744007: probable flavin-containing monoamine oxidase
* 132744010: probable flavin-containing monoamine oxidase

## Modules complete in this genome
* Tyrosine degradation, tyrosine => homogentisate (M00044)
